Organism: Enterovibrio coralii. Proteins placed by automatic annotation (unreviewed entries).

Sub-pathway: malonyl-CoA from acetyl-CoA
Step 1 of 1: biotin carboxylase (EC 6.3.4.14). Genes: ATN88_22515 (A0A135I4P5)
  N(6)-biotinyl-L-lysyl-[protein] + hydrogencarbonate + ATP = N(6)-carboxybiotinyl-L-lysyl-[protein] + ADP + phosphate + H(+) [RHEA:13501]
Step 1 of 1: acetyl-CoA carboxytransferase (EC 2.1.3.15). Genes: accA (ATN88_21880, A0A135I6F7), accD (ATN88_01000, A0A135I7C3)
  N(6)-carboxybiotinyl-L-lysyl-[protein] + acetyl-CoA = N(6)-biotinyl-L-lysyl-[protein] + malonyl-CoA [RHEA:54728]

Pathway: malonyl-CoA biosynthesis (lipid metabolism) in Enterovibrio coralii.
